A KEGG organism pathway
Organism: Hyphococcus formosus (Prokaryotes > Bacteria > Alphaproteobacteria > Hyphococcus)
The steps and any description are KEGG's general ones. This genome's genes are matched to them by orthology.
Only part of this genome's gene assignments is listed here.

## Reactions
  Squalene <=> Diploptene (R07322, EC 5.4.99.17). Catalysed by squalene-hopene/tetraprenyl-beta-curcumene cyclase: shc (ABFZ83_06020).
  Squalene => Diplopterol. Squalene + H2O <=> Diplopterol (R07323, EC 4.2.1.129). Catalysed by squalene-hopene/tetraprenyl-beta-curcumene cyclase: shc.

Name of this pathway: Sesquiterpenoid and triterpenoid biosynthesis - Hyphococcus formosus
KEGG pathway hfo00909
Class: Metabolism > Metabolism of terpenoids and polyketides
